Pathway: Thiamine metabolism - Opisthorchis viverrini (Southeast Asian liver fluke)
KEGG pathway ovi00730
Organism: Opisthorchis viverrini (Southeast Asian liver fluke) (Eukaryotes > Animals > other Protostomes > Flatworms)
Projected from a reference pathway through KEGG orthologs, so not all of it need apply to this organism.
Only part of this genome's gene assignments is listed here.
Class: Metabolism > Metabolism of cofactors and vitamins

[Reactions]
* Thiamine => Thiamin diphosphate. ATP + Thiamine <=> AMP + Thiamin diphosphate (R00619, EC 2.7.6.2). Catalysed by thiamine pyrophosphokinase: T265_01198.
* Thiamin diphosphate => Thiamin monophosphate. Thiamin diphosphate + H2O <=> Thiamin monophosphate + Orthophosphate (R00615, EC 3.6.1.15). Catalysed by nucleoside-triphosphatase: T265_07936.
* Thiamin diphosphate => Thiamin triphosphate. Thiamin diphosphate + ADP <=> Thiamin triphosphate + AMP (R11319, EC 2.7.4.3). Catalysed by adenylate kinase: T265_00194, T265_01857, T265_05508, T265_08007, T265_10351, T265_13835.
* [Enzyme]-cysteine + L-Cysteine => [Enzyme]-S-sulfanylcysteine. [Enzyme]-cysteine + L-Cysteine <=> [Enzyme]-S-sulfanylcysteine + L-Alanine (R07460, EC 2.8.1.7). Catalysed by cysteine desulfurase: T265_09067.
